D-erythroascorbate biosynthesis in Bipolaris victoriae FI3

Class: Cofactor biosynthesis. Proteins placed by automatic annotation (unreviewed entries).

Sub-pathway: dehydro-D-arabinono-1,4-lactone from D-arabinose
Step 2 of 2: D-arabinono-1,4-lactone oxidase (EC 1.1.3.37). Genes: COCVIDRAFT_107813 (W7ED04)
  D-arabinono-1,4-lactone + O2 = dehydro-D-arabinono-1,4-lactone + H2O2 + H(+) [RHEA:23756]

Not placed at a step:
Other members. Genes: COCVIDRAFT_112809 (W7E419)
